One subsystem of Gut microbiome atlas model msp_0791, a genome-scale metabolic model of unclassified Oscillibacter (metagenomic species pangenome msp_0791): 11 reactions.
The model file names no subsystems; reactions are grouped by the subsystem or pathway that their identifiers have in BiGG, VMH, KEGG or MetaCyc, so a group may be only a fragment of its pathway.

- H2O + Chitobiose => 2 N-Acetyl-D-glucosamine in the cytosol. Hexosaminidase (EC 3.2.1.52), no gene assigned.
- H2O + N-Acetyl-D-glucosamine 6-phosphate => Acetate + D-Glucosamine phosphate in the cytosol. N-Acetyl-D-glucosamine-6-phosphate amidohydrolase (EC 3.5.1.25), no gene assigned.
- H2O + D-Glucosamine phosphate <=> NH3 + D-fructose-6-phosphate in the cytosol. D-Glucosamine-6-phosphate ketol-isomerase(deaminating) (EC 3.5.99.6), no gene assigned.
- D-Glucosamine1-phosphate <=> D-Glucosamine phosphate in the cytosol. D-Glucosamine 1-phosphate 1,6-phosphomutase (EC 5.4.2.10, 5.4.2.2), no gene assigned.
- Acetyl-CoA + D-Glucosamine1-phosphate => CoA + H+ + N-Acetyl-D-glucosamine1-phosphate in the cytosol. Acetyl-CoA:D-glucosamine-1-phosphate N-acetyltransferase (EC 2.3.1.157, 2.3.1.4), no gene assigned.
- UTP + N-Acetyl-D-glucosamine1-phosphate <=> PPi + UDP-N-acetylglucosamine in the cytosol. UTP:N-acetyl-alpha-D-glucosamine-1-phosphate uridylyltransferase (EC 2.7.7.23), no gene assigned.
- UDP-N-acetylglucosamine <=> UDP-N-acetyl-D-mannosamine in the cytosol. UDP-N-acetyl-D-glucosamine 2-epimerase (EC 5.1.3.14), no gene assigned.
- H2O + UDP-N-acetyl-D-mannosamine => UDP + N-Acetyl-D-mannosamine in the cytosol. rxn01953 (EC 3.1.4.-, 5.1.3.14), no gene assigned.
- UDP-N-acetylglucosamine + Phosphoenolpyruvate <=> Phosphate + H+ + UDP-N-acetylglucosamine enolpyruvate in the cytosol. Phosphoenolpyruvate:UDP-N-acetyl-D-glucosamine (EC 2.5.1.7), no gene assigned.
- NADH + H+ + UDP-N-acetylglucosamine enolpyruvate => NAD + UDP-MurNAc in the cytosol. UDP-N-acetylmuramate:NADP+ oxidoreductase (EC 1.1.1.158), no gene assigned.
- NADPH + H+ + UDP-N-acetylglucosamine enolpyruvate => NADP + UDP-MurNAc in the cytosol. UDP-N-acetylmuramate:NADP+ oxidoreductase (EC 1.1.1.158), no gene assigned.

Subsystem: Amino sugar and nucleotide sugar metabolism